One subsystem of EMBL GEMs Gordonia bronchialis DSM 43247, a genome-scale metabolic model of Gordonia bronchialis DSM 43247: 8 reactions and 8 genes.
The model file names no subsystems; reactions are grouped by the subsystem or pathway that their identifiers have in BiGG, VMH, KEGG or MetaCyc, so a group may be only a fragment of its pathway.

1. Isocitrate lyase, EC 4.1.3.1
   Isocitrate => Glyoxylate + Succinate  (cytosol)
   Genes: WP_012832661.1

2. Malate synthase, EC 2.3.3.9
   Acetyl-CoA + Glyoxylate + H2O => CoA + H+ + L-Malate  (cytosol)
   Genes: WP_012834507.1

3. Malic enzyme (NAD), EC 1.1.1.39
   L-Malate + NAD+ => CO2 + NADH + Pyruvate  (cytosol)
   Genes: WP_012832503.1

4. Malic enzyme (NADP), EC 1.1.1.40
   L-Malate + NADP+ => CO2 + NADPH + Pyruvate  (cytosol)
   Genes: WP_012832503.1

5. Inorganic diphosphatase, EC 3.6.1.1
   H2O + Diphosphate => H+ + 2 Phosphate  (cytosol)
   Genes: WP_012833404.1 or WP_012835696.1 or WP_041919732.1

6. Inorganic triphosphatase, EC 3.6.1.25
   H2O + Inorganic triphosphate => H+ + Phosphate + Diphosphate  (cytosol)
   Genes: WP_041919732.1

7. Phosphoenolpyruvate carboxylase, EC 4.1.1.31
   CO2 + H2O + Phosphoenolpyruvate => H+ + Oxaloacetate + Phosphate  (cytosol)
   Genes: WP_012834164.1

8. Phosphoenolpyruvate carboxykinase, EC 4.1.1.49
   ATP + Oxaloacetate => ADP + CO2 + Phosphoenolpyruvate  (cytosol)
   Genes: WP_012836093.1

Genes: WP_012832661.1, WP_012834507.1, WP_012832503.1, WP_012833404.1, WP_012835696.1, WP_041919732.1, WP_012834164.1, WP_012836093.1

Subsystem: Anaplerotic Reactions